KBase model GCF_000025865.1: Transport
Organism: Methanohalophilus mahii DSM 5219
44 reactions and 17 genes.
The model file names no subsystems; reactions are grouped by the subsystem or pathway that their identifiers have in BiGG, VMH, KEGG or MetaCyc, so a group may be only a fragment of its pathway.

- H2O [cytosol] + ATP [cytosol] + Pb [cytosol] => ADP [cytosol] + Phosphate [cytosol] + H+ [cytosol] + Pb [extracellular space]. Lead (Pb+2) ABC transporter, encoded by MMAH_RS05060 and MMAH_RS10155.
- H+ [extracellular space] + ARSENOBETAINE [extracellular space] <=> H+ [cytosol] + ARSENOBETAINE [cytosol]. arsenobetaine transport in via proton symport, encoded by MMAH_RS06955.
- H2O [cytosol] + ATP [cytosol] + L-alanylglycine [extracellular space] => ADP [cytosol] + Phosphate [cytosol] + H+ [cytosol] + L-alanylglycine [cytosol]. oligopeptide-transporting ATPase (EC 3.6.3.23, 3.A.1.5.-), encoded by MMAH_RS00205.
- H2O [cytosol] + ATP [cytosol] + ala-L-Thr-L [extracellular space] => ADP [cytosol] + Phosphate [cytosol] + H+ [cytosol] + ala-L-Thr-L [cytosol]. Dipeptide transport via ABC system (ala-thr) (EC 3.A.1.5.-), encoded by MMAH_RS00205.
- H2O [cytosol] + ATP [cytosol] + ala-L-glu-L [extracellular space] => ADP [cytosol] + Phosphate [cytosol] + H+ [cytosol] + ala-L-glu-L [cytosol]. Dipeptide transport via ABC system (ala-glu) (EC 3.A.1.5.-), encoded by MMAH_RS00205.
- H2O [cytosol] + ATP [cytosol] + Cys-Gly [extracellular space] => ADP [cytosol] + Phosphate [cytosol] + H+ [cytosol] + Cys-Gly [cytosol]. oligopeptide-transporting ATPase (EC 3.6.3.23, 3.A.1.5.-), encoded by MMAH_RS00205.
- NH3 [extracellular space] <=> NH3 [cytosol]. Ammonia transport via diffusion, encoded by MMAH_RS01050.
- H2O [cytosol] + ATP [cytosol] + Gly-Met [extracellular space] => ADP [cytosol] + Phosphate [cytosol] + H+ [cytosol] + Gly-Met [cytosol]. oligopeptide-transporting ATPase (EC 3.6.3.23, 3.A.1.5.-), encoded by MMAH_RS00205.
- H2O [cytosol] + ATP [cytosol] + ala-L-asp-L [extracellular space] => ADP [cytosol] + Phosphate [cytosol] + H+ [cytosol] + ala-L-asp-L [cytosol]. oligopeptide-transporting ATPase (EC 3.6.3.23, 3.A.1.5.-), encoded by MMAH_RS00205.
- H2O [cytosol] + ATP [cytosol] + Gly-Phe [extracellular space] => ADP [cytosol] + Phosphate [cytosol] + H+ [cytosol] + Gly-Phe [cytosol]. Gly-Phe ABC transporters (EC 3.A.1.5.-), encoded by MMAH_RS00205.
- H2O [cytosol] + ATP [cytosol] + Butyro-betaine [extracellular space] => ADP [cytosol] + Phosphate [cytosol] + H+ [cytosol] + Butyro-betaine [cytosol]. Butyro-betaine ABC transport, encoded by MMAH_RS01655 and MMAH_RS01665 and MMAH_RS01660.
- H2O [cytosol] + ATP [cytosol] + Gly-Cys [extracellular space] => ADP [cytosol] + Phosphate [cytosol] + H+ [cytosol] + Gly-Cys [cytosol]. Gly-Cys ABC transporters (EC 3.A.1.5.-), encoded by MMAH_RS00205.
- H2O [cytosol] + ATP [cytosol] + Gly-Gln [extracellular space] => ADP [cytosol] + Phosphate [cytosol] + H+ [cytosol] + Gly-Gln [cytosol]. oligopeptide-transporting ATPase (EC 3.6.3.23, 3.A.1.5.-), encoded by MMAH_RS00205.
- H2O [cytosol] + ATP [cytosol] + 2 Citrate [extracellular space] + fe3 [extracellular space] => ADP [cytosol] + Phosphate [cytosol] + H+ [cytosol] + 2 Citrate [cytosol] + fe3 [cytosol]. iron (III) dicitrate transport via ABC system, encoded by MMAH_RS09710.
- H2O [cytosol] + ATP [cytosol] + Vitamin B12r [extracellular space] => ADP [cytosol] + Phosphate [cytosol] + H+ [cytosol] + Vitamin B12r [cytosol]. ATP phosphohydrolase (vitamin B12-importing) (EC 3.6.3.33), encoded by MMAH_RS00795 and MMAH_RS09705.
- H2O [cytosol] + ATP [cytosol] + Gly-Tyr [extracellular space] => ADP [cytosol] + Phosphate [cytosol] + H+ [cytosol] + Gly-Tyr [cytosol]. Gly-Try ABC transporters (EC 3.A.1.5.-), encoded by MMAH_RS00205.
- H+ [extracellular space] + BET [extracellular space] <=> H+ [cytosol] + BET [cytosol]. Glycine betaine transport via proton symport, reversible (EC 2.A.1.6.-), encoded by MMAH_RS06955.
- Co2+ [cytosol] <=> Co2+ [extracellular space]. cobalt transport in/out via permease (no H+), encoded by corA [MMAH_RS07475].
- H2O [cytosol] + ATP [cytosol] + ARSENOBETAINE [extracellular space] => ADP [cytosol] + Phosphate [cytosol] + H+ [cytosol] + ARSENOBETAINE [cytosol]. arsenobetaine transport in via ABC system, encoded by MMAH_RS01655 and MMAH_RS01665 and MMAH_RS01660.
- H2O [cytosol] + ATP [cytosol] + Ala-Leu [extracellular space] => ADP [cytosol] + Phosphate [cytosol] + H+ [cytosol] + Ala-Leu [cytosol]. oligopeptide-transporting ATPase (EC 3.6.3.23, 3.A.1.5.-), encoded by MMAH_RS00205.
- H2O [cytosol] + ATP [cytosol] + Nitrate [extracellular space] => ADP [cytosol] + Phosphate [cytosol] + H+ [cytosol] + Nitrate [cytosol]. nitrate-transporting ATPase (EC 3.6.3.26, 7.3.2.e), encoded by MMAH_RS01595.
- H2O [cytosol] + ATP [cytosol] + gly-asp-L [extracellular space] => ADP [cytosol] + Phosphate [cytosol] + H+ [cytosol] + gly-asp-L [cytosol]. oligopeptide-transporting ATPase (EC 3.6.3.23), encoded by MMAH_RS00205.
- H2O [cytosol] + ATP [cytosol] + Fe(III)dicitrate [extracellular space] => ADP [cytosol] + Phosphate [cytosol] + H+ [cytosol] + Fe(III)dicitrate [cytosol]. Fe(III)dicitrate-ABC transport (EC 3.6.3.34, 7.2.2.r), encoded by MMAH_RS09710.
- H+ [extracellular space] + HYXN [extracellular space] <=> H+ [cytosol] + HYXN [cytosol]. Hypoxanthine ion-coupled transport, encoded by MMAH_RS00245.
- H2O [cytosol] + ATP [cytosol] + gly-pro-L [extracellular space] => ADP [cytosol] + Phosphate [cytosol] + H+ [cytosol] + gly-pro-L [cytosol]. Dipeptide transport via ABC system (gly-pro-L) (EC 3.A.1.5.-), encoded by MMAH_RS00205.
- H2O [cytosol] + ATP [cytosol] + Gly-Leu [extracellular space] => ADP [cytosol] + Phosphate [cytosol] + H+ [cytosol] + Gly-Leu [cytosol]. Gly-Leu ABC transporters (EC 3.A.1.5.-), encoded by MMAH_RS00205.
- H2O [cytosol] + ATP [cytosol] + BIOT [extracellular space] => ADP [cytosol] + Phosphate [cytosol] + H+ [cytosol] + BIOT [cytosol]. Biotin ABC transporter, encoded by MMAH_RS00990.
- O2 [extracellular space] <=> O2 [cytosol]. O2 transport via diffusion, no gene assigned.
- H2O [cytosol] + ATP [cytosol] + Vitamin B12 [extracellular space] => ADP [cytosol] + Phosphate [cytosol] + H+ [cytosol] + Vitamin B12 [cytosol]. Vitamin ABC transport, encoded by MMAH_RS00795 and MMAH_RS09705.
- H+ [extracellular space] + Choline [extracellular space] <=> H+ [cytosol] + Choline [cytosol]. choline transport via proton symport, encoded by MMAH_RS01835.
- H2O [cytosol] + ATP [cytosol] + gly-glu-L [extracellular space] => ADP [cytosol] + Phosphate [cytosol] + H+ [cytosol] + gly-glu-L [cytosol]. Dipeptide transport via ABC system (gly-glu), encoded by MMAH_RS00205.
- H2O [cytosol] + ATP [cytosol] + Ala-Gln [extracellular space] => ADP [cytosol] + Phosphate [cytosol] + H+ [cytosol] + Ala-Gln [cytosol]. oligopeptide-transporting ATPase (EC 3.6.3.23, 3.A.1.5.-), encoded by MMAH_RS00205.
- H2O [cytosol] + ATP [cytosol] + met-L-ala-L [extracellular space] => ADP [cytosol] + Phosphate [cytosol] + H+ [cytosol] + met-L-ala-L [cytosol]. Dipeptide transport via ABC system (met-ala) (EC 3.A.1.5.-), encoded by MMAH_RS00205.
- H2O [cytosol] + ATP [cytosol] + gly-asn-L [extracellular space] => ADP [cytosol] + Phosphate [cytosol] + H+ [cytosol] + gly-asn-L [cytosol]. Dipeptide transport via ABC system (gly-asn) (EC 3.A.1.5.-), encoded by MMAH_RS00205.
- H2O [cytosol] + ATP [cytosol] + Ala-His [extracellular space] => ADP [cytosol] + Phosphate [cytosol] + H+ [cytosol] + Ala-His [cytosol]. oligopeptide-transporting ATPase (EC 3.6.3.23, 3.A.1.5.-), encoded by MMAH_RS00205.
- CO2 [extracellular space] <=> CO2 [cytosol]. CO2 transporter via diffusion, no gene assigned.
- Sulfate [extracellular space] + H+ [extracellular space] => Sulfate [cytosol] + H+ [cytosol]. sulfate transport in via proton symport (EC 2.A.53.-.-), no gene assigned.
- Cl- [extracellular space] => Cl- [cytosol]. chlorideion transport out via diffusion, no gene assigned.
- H2O [cytosol] + ATP [cytosol] + Cu2+ [extracellular space] => ADP [cytosol] + Phosphate [cytosol] + Cu2+ [cytosol] + H+ [cytosol]. Copper transport via ABC system, encoded by MMAH_RS05060 and MMAH_RS10155.
- H2O [cytosol] + ATP [cytosol] + Cu2+ [cytosol] => ADP [cytosol] + Phosphate [cytosol] + Cu2+ [extracellular space] + H+ [cytosol]. Copper-transporting ATPase (EC 3.6.3.-, 3.6.3.4, 3.A.3.-.-), encoded by MMAH_RS05060 and MMAH_RS10155.
- H2O [cytosol] + ATP [cytosol] + Mg [extracellular space] => ADP [cytosol] + Phosphate [cytosol] + H+ [cytosol] + Mg [cytosol]. Mg2+-importing ATPase (EC 3.6.3.2, 7.2.2.m), no gene assigned.
- Mg [cytosol] <=> Mg [extracellular space]. magnesium transport in/out via permease (no H+) (EC 1.A.35.-.-), encoded by corA [MMAH_RS07475].
- L-Proline [cytosol] <=> L-Proline [extracellular space]. EX_pro_L_e, encoded by MMAH_RS04765.
- H+ [extracellular space] + L-Proline [extracellular space] <=> H+ [cytosol] + L-Proline [cytosol]. L-proline transport in via proton symport, encoded by MMAH_RS04765.

Genes: MMAH_RS05060, MMAH_RS10155, MMAH_RS06955, MMAH_RS00205, MMAH_RS01050, MMAH_RS01655, MMAH_RS01665, MMAH_RS01660, MMAH_RS09710, MMAH_RS00795, MMAH_RS09705, MMAH_RS04765, corA, MMAH_RS01595, MMAH_RS00245, MMAH_RS00990, MMAH_RS01835